Organism: Solanum lycopersicum
Source: MapMan bin assignment (PLAZA 5.0)

Component EAF7 (2):
- LOC104647322 (uncharacterized LOC104647322)
- LOC101245761 (uncharacterized LOC101245761)

Methylation reader component MRG (2):
- LOC101243988 (MRG family protein)
- LOC101249778 (nuA4 complex subunit EAF3 homolog)

MapMan bin: Chromatin organisation > post-translational histone modification > histone acetylation > NuA4 histone acetyltransferase complex > TINTIN module
Identifier: 12.3.1.1.3
Parent bin: Chromatin organisation > post-translational histone modification > histone acetylation > NuA4 histone acetyltransferase complex
Child terms with annotated genes: Chromatin organisation > post-translational histone modification > histone acetylation > NuA4 histone acetyltransferase complex > TINTIN module > component EAF7 (2); Chromatin organisation > post-translational histone modification > histone acetylation > NuA4 histone acetyltransferase complex > TINTIN module > methylation reader component MRG (2)
